A KEGG organism pathway
Organism: Panthera leo (lion) (Eukaryotes > Animals > Mammals > Carnivora)
The steps and any description are KEGG's general ones. This genome's genes are matched to them by orthology.

## Interactions and regulation (reference wiring, genes placed by orthology)
* Key: -> activation, -| inhibition, => induced expression, =| repressed expression, --- binding, -+- dissociation, ..> indirect effect, -/- lost interaction, ... state change.
* CALM3 group (CALM3, CALM2, CALML4, CALM1, CALML6, 122216964 [CALM], 122223822 [CALM], 122225490 [CALM]) --- MYO3A/MYO3B
* MYO3A/MYO3B --- ACTG1/ACTB
* GNAQ/GNG13 -> PLCB3 group (PLCB3, PLCB1, PLCB4, PLCB2)
* PLCB3 group -> Diacylglycerol; D-myo-Inositol 1,4,5-trisphosphate
* Diacylglycerol -> PRKCA
* PRKCA -> TRPC4 (phosphorylation)
* D-myo-Inositol 1,4,5-trisphosphate -> ITPR1
* Arachidonate -> TRPC4
* Calcium cation -> PRKCA
* Calcium cation --- CALM3 group
* Calcium cation ..> TRPC4

## Genes
* GRK2 (122199448): beta-adrenergic-receptor kinase [K00910; EC 2.7.11.15]
* GRK3 (122204242): beta-adrenergic-receptor kinase [K00910; EC 2.7.11.15]
* CALM3 (122208325): calmodulin [K02183]
* CALM2 (122216025): calmodulin [K02183]
* 122216964: calmodulin [K02183]
* CALML4 (122221873): calmodulin [K02183]
* CALM1 (122223048): calmodulin [K02183]
* 122223822: calmodulin [K02183]
* 122225490: calmodulin [K02183]
* CALML6 (122227324): calmodulin [K02183]
* PRKCA (122207303): classical protein kinase C alpha type [K02677; EC 2.7.11.13]
* CAMK2G (122202005): calcium/calmodulin-dependent protein kinase (CaM kinase) II [K04515; EC 2.7.11.17]
* CAMK2B (122205065): calcium/calmodulin-dependent protein kinase (CaM kinase) II [K04515; EC 2.7.11.17]
* CAMK2D (122217937): calcium/calmodulin-dependent protein kinase (CaM kinase) II [K04515; EC 2.7.11.17]
* CAMK2A (122226322): calcium/calmodulin-dependent protein kinase (CaM kinase) II [K04515; EC 2.7.11.17]
* GNG13 (122209965): guanine nucleotide-binding protein G(I)/G(S)/G(O) subunit gamma-13 [K04547]
* GNAQ (122204407): guanine nucleotide-binding protein G(q) subunit alpha [K04634]
* ITPR1 (122214597): inositol 1,4,5-triphosphate receptor type 1 [K04958]
* TRPC4 (122198723): transient receptor potential cation channel subfamily C member 4 [K04967]
* ACTG1 (122206094): (RefSeq) actin, cytoplasmic 2 [K05692]
* ACTB (122209443): (RefSeq) actin, cytoplasmic 1 [K05692]
* PLCB3 (122200177): phosphatidylinositol phospholipase C, beta [K05858; EC 3.1.4.11]
* PLCB1 (122215803): phosphatidylinositol phospholipase C, beta [K05858; EC 3.1.4.11]
* PLCB4 (122215806): phosphatidylinositol phospholipase C, beta [K05858; EC 3.1.4.11]
* PLCB2 (122222194): phosphatidylinositol phospholipase C, beta [K05858; EC 3.1.4.11]
* MYO3A (122223987): (RefSeq) myosin-IIIa isoform X1 [K08834; EC 2.7.11.1]
* MYO3B (122226221): (RefSeq) myosin-IIIb [K08834; EC 2.7.11.1]
* DAGLA (122200009): sn1-specific diacylglycerol lipase [K13806; EC 3.1.1.116]
* DAGLB (122210069): sn1-specific diacylglycerol lipase [K13806; EC 3.1.1.116]
* PPEF2 (122218139): serine/threonine-protein phosphatase with EF-hands [K13807; EC 3.1.3.16]

The pathway described above: Phototransduction - fly - Panthera leo (lion)
KEGG pathway plez04745
Class: Organismal Systems > Sensory system

Phototransduction is the process that converts the signal of light (photons) into a change of membrane potential in photoreceptor cells. Drosophila visual signaling is initiated with the activation of rhodopsin by light. Rhodopsin is composed of a protein, opsin, covalently linked to a chromophore, 3-hydroxy-11-cis-retinal. Upon absorption of a light photon the chromophore is isomerized from the 11-cis to the all-trans configuration which induces a structural change that activates the opsin. This photoconversion activates heterotrimeric Gq protein via GTP-GDP exchange, releasing the G(alpha)q subunit. G(alpha)q activates PLC, generating InsP3 and DAG from PIP2. DAG may further release polyunsaturated fatty acids (PUFAs) via action of DAG lipase. This reaction leads to the opening of cation-selective channels (trp and trpl genes) and causes the depolarization of the photoreceptor cells. The transduction proteins rhodopsin, G(alpha)q, PLC, PKC, TRP, and TRPL are coordinated by a polymer of INAD scaffold proteins.
